Organism: Chitinophaga niastensis. Proteins placed by automatic annotation (unreviewed entries).

Other members. Genes: CLV51_102733 (A0A2P8HNS9)

Pathway: nitrate reduction (assimilation) (nitrogen metabolism) in Chitinophaga niastensis.
